A KEGG organism pathway
Organism: Methanopyrus kandleri (Prokaryotes > Archaea > Methanobacteriota > Methanopyrus)
The steps and any description are KEGG's general ones. This genome's genes are matched to them by orthology.

Reactions:
* D-Glutamine => D-Glutamate. D-Glutamine + H2O <=> D-Glutamate + Ammonia (R01579, EC 3.5.1.2). Catalysed by phosphoribosylformylglycinamidine synthase subunit PurQ / glutaminase: purL_1 (MK0790).
* D-Glutamate => UDP-N-acetylmuramoyl-L-alanyl-D-glutamate. ATP + UDP-N-acetylmuramoyl-L-alanine + D-Glutamate <=> ADP + Orthophosphate + UDP-N-acetylmuramoyl-L-alanyl-D-glutamate (R02783, EC 6.3.2.9). Catalysed by UDP-N-acetylmuramoylalanine--D-glutamate ligase: murD_1 (MK0995).
* D-Glutamate => N-Acetyl-D-glutamate. D-Glutamate + Acetyl-CoA <=> N-Acetyl-D-glutamate + CoA (R13096, EC 2.3.1.-). Catalysed by D-glutamate N-acetyltransferase: MK0569.
* LL-2,6-Diaminoheptanedioate <=> meso-2,6-Diaminoheptanedioate (R02735, EC 5.1.1.7). Catalysed by diaminopimelate epimerase: dapF (MK0434).
* meso-2,6-Diaminoheptanedioate => L-Lysine. meso-2,6-Diaminoheptanedioate <=> L-Lysine + CO2 (R00451, EC 4.1.1.20). Catalysed by diaminopimelate decarboxylase: lysA (MK0483).

This pathway is D-Amino acid metabolism - Methanopyrus kandleri.
KEGG pathway mka00470
Class: Metabolism > Metabolism of other amino acids
